# Cytoskeleton organisation > actin and tubulin folding > post-CCT Tubulin folding pathway > TFC tubulin folding cofactors > cofactor (TFC-C)

Organism: Oryza sativa Kitaake
Source: MapMan bin assignment (PLAZA 5.0)

Genes assigned to this bin (1):
- OsKitaake02g207800

Identifier: 20.3.3.1.3
Parent bin: Cytoskeleton organisation > actin and tubulin folding > post-CCT Tubulin folding pathway > TFC tubulin folding cofactors
